Pathway: Alanine, aspartate and glutamate metabolism - Desulfotalea psychrophila
KEGG pathway dps00250
Organism: Desulfotalea psychrophila (Prokaryotes > Bacteria > Thermodesulfobacteriota > Desulfotalea)
Projected from a reference pathway through KEGG orthologs, so not all of it need apply to this organism.
Class: Metabolism > Amino acid metabolism

Reactions:
L-Glutamate => 4-Aminobutanoate. L-Glutamate <=> 4-Aminobutanoate + CO2 (R00261, EC 4.1.1.15). Catalysed by glutamate decarboxylase: glutamate decarboxylase (DP0385).
L-Glutamate <=> Ammonia + 2-Oxoglutarate. L-Glutamate + NAD+ + H2O <=> 2-Oxoglutarate + Ammonia + NADH + H+ (R00243, EC 1.4.1.3). Catalysed by glutamate dehydrogenase (NAD(P)+): DP1198.
L-Glutamate <=> Ammonia + 2-Oxoglutarate. L-Glutamate + NADP+ + H2O <=> 2-Oxoglutarate + Ammonia + NADPH + H+ (R00248, EC 1.4.1.13, 1.4.1.3, 1.4.1.4). Catalysed by glutamate dehydrogenase (NAD(P)+): DP1198; glutamate dehydrogenase (NADP+): DP2840; glutamate synthase (NADPH) large chain: DP2623; glutamate synthase (NADPH) small chain: DP0632.
L-Glutamine + 2-Oxoglutarate => L-Glutamate. 2 L-Glutamate + NADP+ <=> L-Glutamine + 2-Oxoglutarate + NADPH + H+ (R00114, EC 1.4.1.13). Catalysed by glutamate synthase (NADPH) large chain: DP2623; glutamate synthase (NADPH) small chain: DP0632.
L-Glutamate => L-Glutamine. ATP + L-Glutamate + Ammonia <=> ADP + Orthophosphate + L-Glutamine (R00253, EC 6.3.1.2). Catalysed by glutamine synthetase: DP0930.
L-Glutamine => Ammonia + L-Glutamate. L-Glutamine + H2O <=> L-Glutamate + Ammonia (R00256, EC 6.3.5.5). Catalysed by carbamoyl-phosphate synthase large subunit: DP3096; carbamoyl-phosphate synthase small subunit: DP3095.
L-Glutamine => Carbamoyl phosphate. 2 ATP + L-Glutamine + HCO3- + H2O <=> 2 ADP + Orthophosphate + L-Glutamate + Carbamoyl phosphate (R00575, EC 6.3.5.5). Catalysed by carbamoyl-phosphate synthase large subunit: DP3096; carbamoyl-phosphate synthase small subunit: DP3095.
L-Glutamine => D-Glucosamine 6-phosphate. L-Glutamine + D-Fructose 6-phosphate <=> L-Glutamate + D-Glucosamine 6-phosphate (R00768, EC 2.6.1.16). Catalysed by glutamine---fructose-6-phosphate transaminase (isomerizing): DP2915.
L-Glutamine => 5-Phosphoribosylamine. 5-Phosphoribosylamine + Diphosphate + L-Glutamate <=> L-Glutamine + 5-Phospho-alpha-D-ribose 1-diphosphate + H2O (R01072, EC 2.4.2.14). Catalysed by amidophosphoribosyltransferase: DP0259.
(S)-1-Pyrroline-5-carboxylate <=> L-Glutamate. (S)-1-Pyrroline-5-carboxylate + NAD+ + 2 H2O <=> L-Glutamate + NADH + H+ (R00707, EC 1.2.1.88). Catalysed by 1-pyrroline-5-carboxylate dehydrogenase: DP2491.
(S)-1-Pyrroline-5-carboxylate <=> L-Glutamate. (S)-1-Pyrroline-5-carboxylate + NADP+ + 2 H2O <=> L-Glutamate + NADPH + H+ (R00708, EC 1.2.1.88). Catalysed by 1-pyrroline-5-carboxylate dehydrogenase: DP2491.
Pyruvate => L-Alanine. L-Alanine + NAD+ + H2O <=> Pyruvate + Ammonia + NADH + H+ (R00396, EC 1.4.1.1). Catalysed by alanine dehydrogenase: DP0540, DP0544, DP1432.
L-Aspartate <=> Oxaloacetate. L-Aspartate + 2-Oxoglutarate <=> Oxaloacetate + L-Glutamate (R00355, EC 2.6.1.1). Catalysed by aspartate aminotransferase: DP2938.
L-Aspartate => Oxaloacetate. L-Aspartate + H2O + Oxygen <=> Oxaloacetate + Ammonia + Hydrogen peroxide (R00357, EC 1.4.3.16). Catalysed by L-aspartate oxidase: DP0711.
L-Asparagine => L-Aspartate. L-Asparagine + H2O <=> L-Aspartate + Ammonia (R00485, EC 3.5.1.1). Catalysed by L-asparaginase: DP0994.
L-Aspartate => Fumarate. L-Aspartate <=> Fumarate + Ammonia (R00490, EC 4.3.1.1). Catalysed by aspartate ammonia-lyase: DP0352.
L-Aspartate <=> L-Asparagine. ATP + L-Aspartate + L-Glutamine + H2O <=> AMP + Diphosphate + L-Asparagine + L-Glutamate (R00578, EC 6.3.5.4). Catalysed by asparagine synthase (glutamine-hydrolysing): DP0033.
L-Aspartate => N6-(1,2-Dicarboxyethyl)-AMP. GTP + IMP + L-Aspartate <=> GDP + Orthophosphate + N6-(1,2-Dicarboxyethyl)-AMP (R01135, EC 6.3.4.4). Catalysed by adenylosuccinate synthase: DP1480.
N6-(1,2-Dicarboxyethyl)-AMP => Fumarate. N6-(1,2-Dicarboxyethyl)-AMP <=> Fumarate + AMP (R01083, EC 4.3.2.2). Catalysed by adenylosuccinate lyase: DP1928.
L-Aspartate => N-Carbamoyl-L-aspartate. Carbamoyl phosphate + L-Aspartate <=> Orthophosphate + N-Carbamoyl-L-aspartate (R01397, EC 2.1.3.2). Catalysed by aspartate carbamoyltransferase catalytic subunit: DP0106.
L-Aspartate => N-(L-Arginino)succinate. ATP + L-Citrulline + L-Aspartate <=> AMP + Diphosphate + N-(L-Arginino)succinate (R01954, EC 6.3.4.5). Catalysed by argininosuccinate synthase: DP0436.
N-(L-Arginino)succinate => Fumarate. N-(L-Arginino)succinate <=> Fumarate + L-Arginine (R01086, EC 4.3.2.1). Catalysed by argininosuccinate lyase: DP0435.
